Carbohydrate-active enzymes of one genome, by CAZy family (locus or protein name [GenBank protein]).
Glycoside Hydrolases (GH) in 22 proteins; GlycosylTransferases (GT) in 22 proteins; Polysaccharide Lyases (PL) in 1 proteins; Carbohydrate Esterases (CE) in 3 proteins; Carbohydrate-Binding Modules (CBM) in 4 proteins

GH3
  FXO17_16365 (NagZ) [QEI29369.1]
GH23
  FXO17_17925 [QEI29650.1]
  FXO17_04380 [QEI29879.1]
  FXO17_12825 [QEI28782.1]
  FXO17_02530 [QEI26965.1]
  FXO17_10100 [QEI28294.1]
  FXO17_04400 [QEI27289.1]
GH23+CBM50+CBM50+CBM50+CBM50+CBM50+CBM50+CBM50+CBM50
  FXO17_13515 [QEI28892.1]
GH24
  FXO17_07480 [QEI27840.1]
  FXO17_05995 [QEI27573.1]
GH25
  FXO17_17870 [QEI29639.1]
GH103
  FXO17_18835 [QEI30115.1]
  FXO17_05815 (MltB) [QEI27540.1]
GH108
  FXO17_07090 [QEI27771.1]
  FXO17_04330 [QEI27276.1]
  FXO17_12795 [QEI28776.1]
  FXO17_12385 [QEI28701.1]
  FXO17_10070 [QEI28288.1]
GHnc
  FXO17_19690 (fragment) [QEI30245.1]
  FXO17_04855 (MltG) [QEI27372.1]
  FXO17_05810 [QEI27539.1]
GT2
  FXO17_18515 [QEI29750.1]
  FXO17_18510 [QEI29749.1]
  FXO17_18560 [QEI29759.1]
  FXO17_02965 [QEI27039.1]
  FXO17_14110 (PgaC) [QEI28998.1]
  FXO17_12285 [QEI28685.1]
  FXO17_05065 [QEI27405.1]
  FXO17_06810 (PgaC) [QEI27720.1]
GT4
  FXO17_16355 [QEI30084.1]
  FXO17_16680 [QEI29427.1]
  FXO17_02955 [QEI27037.1]
GT19
  FXO17_09750 (LpxB) [QEI28235.1]
GT20
  FXO17_14805 (fragment) [QEI30050.1]
GT28
  FXO17_00770 (MurG) [QEI26661.1]
GT30
  FXO17_00885 [QEI26684.1]
GT51
  FXO17_01650 (PonA) [QEI26810.1]
  FXO17_13855 (MtgA) [QEI28956.1]
  FXO17_06150 (MrcB) [QEI27603.1]
GT119
  FXO17_05820 (RodA) [QEI27541.1]
  FXO17_17635 (FtsW) [QEI29594.1]
GTnc
  FXO17_18565 [QEI29760.1]
  FXO17_18525 (fragment) [QEI29752.1]
PL42
  FXO17_10080 [QEI28290.1]
CE4
  FXO17_00700 (PuuE) [QEI26649.1]
CE4+GH153
  FXO17_14115 (PgaB) [QEI28999.1]
CE11
  FXO17_00800 [QEI26667.1]
CBM50
  FXO17_17990 [QEI29658.1]
  FXO17_14720 (LysM) [QEI29100.1]
  FXO17_05330 [QEI27456.1]

Name of this entry: Acinetobacter pittii AP43.